Ribosome 30S subunit in Oenococcus oeni PSU-1

Genome GCF_000014385.1 (Bacilli); 20 of 21 orthologous groups present.

- RpsB, Ribosomal protein S2 (COG0052): OEOE_RS04680 (WP_002820490.1, 260 aa)
- RpsC, Ribosomal protein S3 (COG0092): OEOE_RS02875 (WP_002818460.1, 267 aa)
- RpsD, Ribosomal protein S4 or related protein (COG0522): OEOE_RS06715 (WP_026163821.1, 204 aa)
- RpsE, Ribosomal protein S5 (COG0098): OEOE_RS02925 (WP_002818468.1, 165 aa)
- RpsF, Ribosomal protein S6 (COG0360): OEOE_RS00045 (WP_002817809.1, 146 aa)
- RpsG, Ribosomal protein S7 (COG0049): OEOE_RS06340 (WP_002816782.1, 156 aa)
- RpsH, Ribosomal protein S8 (COG0096): OEOE_RS02910 (WP_002818466.1, 133 aa)
- RpsI, Ribosomal protein S9 (COG0103): OEOE_RS03005 (WP_002818490.1, 130 aa)
- RpsJ, Ribosomal protein S10 (COG0051): OEOE_RS02840 (WP_002817271.1, 102 aa)
- RpsK, Ribosomal protein S11 (COG0100): OEOE_RS02960 (WP_002820374.1, 132 aa)
- RpsL, Ribosomal protein S12 (COG0048): OEOE_RS06345 (WP_002816784.1, 137 aa)
- RpsM, Ribosomal protein S13 (COG0099): OEOE_RS02955 (WP_002816335.1, 123 aa)
- RpsN, Ribosomal protein S14 (COG0199): OEOE_RS04950 (WP_002816321.1, 89 aa)
- RpsO, Ribosomal protein S15P/S13E (COG0184): OEOE_RS06180 (WP_002816946.1, 89 aa)
- RpsP, Ribosomal protein S16 (COG0228): OEOE_RS03825 (WP_002821466.1, 96 aa)
- RpsQ, Ribosomal protein S17 (COG0186): OEOE_RS02890 (WP_002818464.1, 88 aa)
- RpsR, Ribosomal protein S18 (COG0238): OEOE_RS00055 (WP_002817941.1, 106 aa)
- RpsS, Ribosomal protein S19 (COG0185): OEOE_RS02865 (WP_002818458.1, 93 aa)
- RpsT, Ribosomal protein S20 (COG0268): OEOE_RS06185 (WP_002819151.1, 88 aa)
- RpsU, Ribosomal protein S21 (COG0828): OEOE_RS04725 (WP_002817109.1, 64 aa)
Not found in this genome: RpsA (COG0539)
